# Cytoskeleton organisation > microfilament network > actin polymerisation > Arp2/3 actin polymerization initiation complex > component Arp2

Organism: Schrenkiella parvula
Source: MapMan bin assignment (PLAZA 5.0)

Genes assigned to this bin (1):
- Sp2g16120

Identifier: 20.2.2.1.1
Parent bin: Cytoskeleton organisation > microfilament network > actin polymerisation > Arp2/3 actin polymerization initiation complex
